Selenocysteinyl-tRNA(Sec) biosynthesis in Xenorhabdus nematophila ATCC 19061

Class: Aminoacyl-tRNA biosynthesis. Proteins placed by automatic annotation (unreviewed entries).

Sub-pathway: L-seryl-tRNA(Sec) from L-serine and tRNA(Sec)
Step 1 of 1: serine--tRNA ligase (EC 6.1.1.11). Genes: serS (XNC1_1552, D3VBH6)
  tRNA(Ser) + L-serine + ATP = L-seryl-tRNA(Ser) + AMP + diphosphate + H(+) [RHEA:12292]
  tRNA(Sec) + L-serine + ATP = L-seryl-tRNA(Sec) + AMP + diphosphate + H(+) [RHEA:42580]
